# Peptidoglycan biosynthesis - Nonlabens ponticola
KEGG pathway noj00550
Organism: Nonlabens ponticola (Prokaryotes > Bacteria > Bacteroidota > Nonlabens)
Genes are placed on KEGG's reference pathway by orthology. The organism may not use every step.
Only part of this genome's gene assignments is listed here.
Class: Metabolism > Glycan biosynthesis and metabolism

## Reactions
UDP-N-acetyl-alpha-D-glucosamine => UDP-N-acetyl-3-(1-carboxyvinyl)-D-glucosamine. Phosphoenolpyruvate + UDP-N-acetyl-alpha-D-glucosamine <=> UDP-N-acetyl-3-(1-carboxyvinyl)-D-glucosamine + Orthophosphate (R00660, EC 2.5.1.7). Catalysed by UDP-N-acetylglucosamine 1-carboxyvinyltransferase: murA (EJ995_08235).
UDP-N-acetyl-3-(1-carboxyvinyl)-D-glucosamine => UDP-N-acetylmuramate. UDP-N-acetylmuramate + NAD+ <=> UDP-N-acetyl-3-(1-carboxyvinyl)-D-glucosamine + NADH + H+ (R03191, EC 1.3.1.98). Catalysed by UDP-N-acetylmuramate dehydrogenase: EJ995_12660.
UDP-N-acetylmuramoyl-L-alanine => UDP-N-acetylmuramoyl-L-alanyl-D-glutamate. ATP + UDP-N-acetylmuramoyl-L-alanine + D-Glutamate <=> ADP + Orthophosphate + UDP-N-acetylmuramoyl-L-alanyl-D-glutamate (R02783, EC 6.3.2.9). Catalysed by UDP-N-acetylmuramoylalanine--D-glutamate ligase: murD (EJ995_12890).
UDP-N-acetylmuramoyl-L-alanyl-gamma-D-glutamyl-L-lysine + D-Alanyl-D-alanine => UDPMurNAc(oyl-L-Ala-D-gamma-Glu-L-Lys-D-Ala-D-Ala). ATP + UDP-N-acetylmuramoyl-L-alanyl-gamma-D-glutamyl-L-lysine + D-Alanyl-D-alanine <=> ADP + Orthophosphate + UDPMurNAc(oyl-L-Ala-D-gamma-Glu-L-Lys-D-Ala-D-Ala) (R04573, EC 6.3.2.10). Catalysed by UDP-N-acetylmuramoyl-tripeptide--D-alanyl-D-alanine ligase: murF (EJ995_05020).
MurAc(oyl-L-Ala-D-gamma-Glu-L-Lys-D-Ala-D-Ala)-diphospho-undecaprenol => Undecaprenyl-diphospho-N-acetylmuramoyl-(N-acetylglucosamine)-L-alanyl-gamma-D-glutamyl-L-lysyl-D-alanyl-D-alanine. MurAc(oyl-L-Ala-D-gamma-Glu-L-Lys-D-Ala-D-Ala)-diphospho-undecaprenol + UDP-N-acetyl-alpha-D-glucosamine <=> Undecaprenyl-diphospho-N-acetylmuramoyl-(N-acetylglucosamine)-L-alanyl-gamma-D-glutamyl-L-lysyl-D-alanyl-D-alanine + UDP (R05662, EC 2.4.1.227). Catalysed by UDP-N-acetylglucosamine--N-acetylmuramyl-(pentapeptide) pyrophosphoryl-undecaprenol N-acetylglucosamine transferase: murG (EJ995_12880).
UDP-N-acetylmuramoyl-L-alanyl-D-glutamate => UDP-N-acetylmuramoyl-L-alanyl-gamma-D-glutamyl-meso-2,6-diaminopimelate. ATP + UDP-N-acetylmuramoyl-L-alanyl-D-glutamate + meso-2,6-Diaminoheptanedioate <=> ADP + Orthophosphate + UDP-N-acetylmuramoyl-L-alanyl-gamma-D-glutamyl-meso-2,6-diaminopimelate (R02788, EC 6.3.2.13). Catalysed by UDP-N-acetylmuramoyl-L-alanyl-D-glutamate--2,6-diaminopimelate ligase: EJ995_12900.
UDP-N-acetylmuramoyl-L-alanyl-gamma-D-glutamyl-meso-2,6-diaminopimelate + D-Alanyl-D-alanine => UDP-N-acetylmuramoyl-L-alanyl-D-glutamyl-6-carboxy-L-lysyl-D-alanyl-D-alanine. ATP + UDP-N-acetylmuramoyl-L-alanyl-gamma-D-glutamyl-meso-2,6-diaminopimelate + D-Alanyl-D-alanine <=> ADP + Orthophosphate + UDP-N-acetylmuramoyl-L-alanyl-D-glutamyl-6-carboxy-L-lysyl-D-alanyl-D-alanine (R04617, EC 6.3.2.10). Catalysed by UDP-N-acetylmuramoyl-tripeptide--D-alanyl-D-alanine ligase: murF.
Undecaprenyl-diphospho-N-acetylmuramoyl-L-alanyl-D-glutamyl-meso-2,6-diaminopimeloyl-D-alanyl-D-alanine => Undecaprenyl-diphospho-N-acetylmuramoyl-(N-acetylglucosamine)-L-alanyl-D-glutamyl-meso-2,6-diaminopimeloyl-D-alanyl-D-alanine. Undecaprenyl-diphospho-N-acetylmuramoyl-L-alanyl-D-glutamyl-meso-2,6-diaminopimeloyl-D-alanyl-D-alanine + UDP-N-acetyl-alpha-D-glucosamine <=> Undecaprenyl-diphospho-N-acetylmuramoyl-(N-acetylglucosamine)-L-alanyl-D-glutamyl-meso-2,6-diaminopimeloyl-D-alanyl-D-alanine + UDP (R05032, EC 2.4.1.227). Catalysed by UDP-N-acetylglucosamine--N-acetylmuramyl-(pentapeptide) pyrophosphoryl-undecaprenol N-acetylglucosamine transferase: murG.
UDP-N-acetyl-3-(1-carboxyvinyl)-D-glucosamine => UDP-N-acetylmuramate. UDP-N-acetylmuramate + NADP+ <=> UDP-N-acetyl-3-(1-carboxyvinyl)-D-glucosamine + NADPH + H+ (R03192, EC 1.3.1.98). Catalysed by UDP-N-acetylmuramate dehydrogenase: EJ995_12660.
D-Alanine <=> D-Alanyl-D-alanine. ATP + 2 D-Alanine <=> ADP + Orthophosphate + D-Alanyl-D-alanine (R01150, EC 6.3.2.4). Catalysed by D-alanine-D-alanine ligase: EJ995_12575.

## Other genes on the map
EJ995_12905: PASTA domain-containing protein [K03587; EC 3.4.16.4]
EJ995_12885: cell division protein FtsW [K03588; EC 2.4.99.28]
mrdA (EJ995_04900): penicillin-binding protein 2 [K05515; EC 3.4.16.4]
EJ995_04905: rod shape-determining protein RodA [K05837; EC 2.4.99.28]
